UDP-alpha-D-glucuronate biosynthesis in Conidiobolus coronatus NRRL 28638

Class: Nucleotide-sugar biosynthesis. Proteins placed by automatic annotation (unreviewed entries).

Sub-pathway: UDP-alpha-D-glucuronate from UDP-alpha-D-glucose
Step 1 of 1: UDP-glucose 6-dehydrogenase (EC 1.1.1.22). Genes: CONCODRAFT_76082 (A0A137NZJ5)
  UDP-alpha-D-glucose + 2 NAD(+) + H2O = UDP-alpha-D-glucuronate + 2 NADH + 3 H(+) [RHEA:23596]
